D-Amino acid metabolism - Echinicola vietnamensis
KEGG pathway evi00470
Organism: Echinicola vietnamensis (Prokaryotes > Bacteria > Bacteroidota > Echinicola)
Genes are placed on KEGG's reference pathway by orthology. The organism may not use every step.
Class: Metabolism > Metabolism of other amino acids

Hydroxyproline degradation, trans-4-hydroxy-L-proline => 2-oxoglutarate (module M00948, partly present):
1) Hydroxyproline <=> cis-4-Hydroxy-D-proline (R03296, EC 5.1.1.8). Catalysed by 4-hydroxyproline epimerase: Echvi_3951.
2) cis-4-Hydroxy-D-proline => 1-Pyrroline-4-hydroxy-2-carboxylate. Reaction R11428. No gene is listed for this step.
3) 1-Pyrroline-4-hydroxy-2-carboxylate => 2,5-Dioxopentanoate. 1-Pyrroline-4-hydroxy-2-carboxylate + H2O <=> 2,5-Dioxopentanoate + Ammonia (R02280, EC 3.5.4.22). Catalysed by 1-pyrroline-4-hydroxy-2-carboxylate deaminase: Echvi_3953.
4) 2,5-Dioxopentanoate => 2-Oxoglutarate. 2,5-Dioxopentanoate + NADP+ + H2O <=> 2-Oxoglutarate + NADPH + H+ (R00264, EC 1.2.1.26). Catalysed by 2,5-dioxopentanoate dehydrogenase: Echvi_3952.

Further reactions:
* cis-4-Hydroxy-D-proline => 1-Pyrroline-4-hydroxy-2-carboxylate. cis-4-Hydroxy-D-proline + Oxygen <=> 1-Pyrroline-4-hydroxy-2-carboxylate + Hydrogen peroxide (R04221, EC 1.4.3.3). Catalysed by D-amino-acid oxidase: Echvi_2065.
* D-Ornithine => 5-Amino-2-oxopentanoic acid. D-Ornithine + H2O + Oxygen <=> 5-Amino-2-oxopentanoic acid + Ammonia + Hydrogen peroxide (R02457, EC 1.4.3.3). Catalysed by D-amino-acid oxidase: Echvi_2065.
* D-Arginine => 5-Guanidino-2-oxopentanoate. D-Arginine + H2O + Oxygen <=> 5-Guanidino-2-oxopentanoate + Ammonia + Hydrogen peroxide (R02923, EC 1.4.3.3). Catalysed by D-amino-acid oxidase: Echvi_2065.
* L-Alanine <=> D-Alanine (R00401, EC 5.1.1.1). Catalysed by alanine racemase: Echvi_1545; Alr-MurF fusion protein: Echvi_1490.
* D-Alanine => D-Alanyl-D-alanine. ATP + 2 D-Alanine <=> ADP + Orthophosphate + D-Alanyl-D-alanine (R01150, EC 6.3.2.4). Catalysed by D-alanine-D-alanine ligase: Echvi_0693.
* L-Aspartate <=> D-Aspartate (R00491, EC 5.1.1.13). Catalysed by aspartate racemase: Echvi_3874.
* D-Glutamate => UDP-N-acetylmuramoyl-L-alanyl-D-glutamate. ATP + UDP-N-acetylmuramoyl-L-alanine + D-Glutamate <=> ADP + Orthophosphate + UDP-N-acetylmuramoyl-L-alanyl-D-glutamate (R02783, EC 6.3.2.9). Catalysed by UDP-N-acetylmuramoylalanine--D-glutamate ligase: Echvi_0312.
* N-Acetyl-D-glutamate <=> N-Acetyl-L-glutamate (R13097, EC 5.1.1.25). Catalysed by L-Ala-D/L-Glu epimerase / N-acetyl-D-glutamate racemase: Echvi_0872.
* L-Glutamate <=> D-Glutamate (R00260, EC 5.1.1.3). Catalysed by glutamate racemase: Echvi_2756, Echvi_4654.
* L-Ornithine <=> D-Ornithine (R00672, EC 5.1.1.12). Catalysed by ornithine racemase: Echvi_2799.
* D-Phenylalanine => Phenylpyruvate. D-Phenylalanine + H2O + Quinone <=> Phenylpyruvate + Ammonia + Hydroquinone (R01374, EC 1.4.5.1). Catalysed by D-amino-acid dehydrogenase: Echvi_3950.
* D-Proline => 1-Pyrroline-2-carboxylate. D-Proline + Oxygen <=> 1-Pyrroline-2-carboxylate + Hydrogen peroxide (R02894, EC 1.4.3.3). Catalysed by D-amino-acid oxidase: Echvi_2065.
* LL-2,6-Diaminoheptanedioate <=> meso-2,6-Diaminoheptanedioate (R02735, EC 5.1.1.7). Catalysed by diaminopimelate epimerase: Echvi_1430.
* meso-2,6-Diaminoheptanedioate => L-Lysine. meso-2,6-Diaminoheptanedioate <=> L-Lysine + CO2 (R00451, EC 4.1.1.20). Catalysed by diaminopimelate decarboxylase: Echvi_1295.
